Organism: Limnobaculum parvum. Proteins placed by automatic annotation (unreviewed entries).

Sub-pathway: UDP-alpha-D-glucuronate from UDP-alpha-D-glucose
Step 1 of 1: UDP-glucose 6-dehydrogenase (EC 1.1.1.22). Genes: HYN51_00200 (A0A2Y9TTU8)
  UDP-alpha-D-glucose + 2 NAD(+) + H2O = UDP-alpha-D-glucuronate + 2 NADH + 3 H(+) [RHEA:23596]

Pathway: UDP-alpha-D-glucuronate biosynthesis (nucleotide-sugar biosynthesis) in Limnobaculum parvum.
